A KEGG organism pathway
Organism: Evansella cellulosilytica (Prokaryotes > Bacteria > Bacilli > Evansella)
Projected from a reference pathway through KEGG orthologs, so not all of it need apply to this organism.

## Reactions
* D-Glucose 1-phosphate => UDP-glucose. UTP + D-Glucose 1-phosphate <=> Diphosphate + UDP-glucose (R00289, EC 2.7.7.9). Catalysed by UTP--glucose-1-phosphate uridylyltransferase: Bcell_3640.
* D-Glucose 1-phosphate <=> D-Glucose 6-phosphate (R08639, EC 5.4.2.2). Catalysed by phosphoglucomutase: Bcell_3661.
* D-Glucose => D-Glucose 6-phosphate. ATP + D-Glucose <=> ADP + D-Glucose 6-phosphate (R00299, EC 2.7.1.2). Catalysed by glucokinase: Bcell_1665, Bcell_0286.
* beta-D-Glucose 1-phosphate <=> D-Glucose 6-phosphate (R11310, EC 5.4.2.6). Catalysed by beta-phosphoglucomutase: Bcell_2051.
* D-Glucose 6-phosphate <=> D-Fructose 6-phosphate (R00771, EC 5.3.1.9). Catalysed by glucose-6-phosphate isomerase: Bcell_3376.
* alpha,alpha'-Trehalose 6-phosphate => D-Glucose + D-Glucose 6-phosphate. H2O + alpha,alpha'-Trehalose 6-phosphate <=> D-Glucose + D-Glucose 6-phosphate (R00837, EC 3.2.1.93). Catalysed by trehalose-6-phosphate hydrolase: Bcell_0921.
* alpha,alpha-Trehalose => alpha,alpha'-Trehalose 6-phosphate. alpha,alpha-Trehalose + Protein N(pi)-phospho-L-histidine <=> alpha,alpha'-Trehalose 6-phosphate + Protein histidine (R02780, EC 2.7.1.201). Catalysed by sugar PTS system EIIA component: Bcell_1775; trehalose PTS system EIIBC or EIIBCA component: Bcell_0841.
* Cellobiose => D-Glucose. Cellobiose + H2O <=> 2 D-Glucose (R00306, EC 3.2.1.21). Catalysed by beta-glucosidase: Bcell_0705, Bcell_4264; beta-glucosidase: Bcell_0282.
* Cellobiose => D-Glucose 1-phosphate + D-Glucose. Cellobiose + Orthophosphate <=> D-Glucose 1-phosphate + D-Glucose (R00952, EC 2.4.1.20). Catalysed by cellobiose phosphorylase: Bcell_2329.
* Cellobiose => 6-Phospho-beta-D-glucosyl-(1,4)-D-glucose. Protein N(pi)-phospho-L-histidine + Cellobiose <=> Protein histidine + 6-Phospho-beta-D-glucosyl-(1,4)-D-glucose (R11172, EC 2.7.1.205). Catalysed by cellobiose PTS system EIIC component: Bcell_3818.
* 6-Phospho-beta-D-glucosyl-(1,4)-D-glucose => D-Glucose 6-phosphate + D-Glucose. 6-Phospho-beta-D-glucosyl-(1,4)-D-glucose + H2O <=> D-Glucose + D-Glucose 6-phosphate (R00839, EC 3.2.1.86). Catalysed by 6-phospho-beta-glucosidase: Bcell_2800.
* Cellulose => Cellodextrin. Cellulose + H2O <=> Cellulose + Cellodextrin (R11307, EC 3.2.1.4). Catalysed by endoglucanase: Bcell_0437, Bcell_0438, Bcell_3370, Bcell_3371, Bcell_3391, Bcell_1191.
* Cellodextrin => Cellobiose + D-Glucose. Cellodextrin + (n-2) H2O <=> (n-2) D-Glucose + Cellobiose (R02887, EC 3.2.1.21). Catalysed by beta-glucosidase: Bcell_0705, Bcell_4264; beta-glucosidase: Bcell_0282.
* Cellodextrin <=> Cellobiose (R11308, EC 3.2.1.4). Catalysed by endoglucanase: Bcell_0437, Bcell_0438, Bcell_3370, Bcell_3371, Bcell_3391, Bcell_1191.
* Starch <=> Dextrin + Maltose (R02112, EC 3.2.1.1). Catalysed by alpha-amylase: Bcell_3787.
* Maltose => D-Glucose. Maltose + H2O <=> 2 D-Glucose (R00028, EC 3.2.1.20). Catalysed by alpha-glucosidase: Bcell_0491, Bcell_3789.
* Maltose => Maltose 6'-phosphate. Protein N(pi)-phospho-L-histidine + Maltose <=> Protein histidine + Maltose 6'-phosphate (R04111, EC 2.7.1.208). Catalysed by sugar PTS system EIIA component: Bcell_1775.
* Maltodextrin => Maltose. Maltodextrin + H2O <=> Maltose (R11262, EC 3.2.1.1). Catalysed by alpha-amylase: Bcell_3787.
* Sucrose => D-Glucose + D-Fructose. Sucrose + H2O <=> D-Fructose + D-Glucose (R00801, EC 3.2.1.20). Catalysed by alpha-glucosidase: Bcell_0491, Bcell_3789.
* D-Fructose => D-Fructose 6-phosphate. ATP + D-Fructose <=> ADP + D-Fructose 6-phosphate (R00760, EC 2.7.1.4). Catalysed by fructokinase: Bcell_1755.
* beta-D-Glucoside => D-Glucose. beta-D-Glucoside + H2O <=> D-Glucose + ROH (R03527, EC 3.2.1.21). Catalysed by beta-glucosidase: Bcell_0705, Bcell_4264; beta-glucosidase: Bcell_0282.

Name of this pathway: Starch and sucrose metabolism - Evansella cellulosilytica
KEGG pathway bco00500
Class: Metabolism > Carbohydrate metabolism
